Response to Drought

Organism: Echinochloa crus-galli
Source: Plant Reactome R-ECG-9623744

Inferred computationally, by protein orthology, from the curated rice pathway; names of forms and residue numbers follow that pathway's proteins.

Parent pathway: Responses to stimuli: abiotic stimuli and stresses
Contains the pathways:
- HSFA7/ HSFA6B-regulatory network-induced by drought and ABA.
- Abscisic acid (ABA) mediated signaling

Members (sub-pathways included) (17): scaffold13.25, scaffold135.109, scaffold14.118, scaffold14.181, scaffold140.195, scaffold40.231, scaffold403.32, scaffold42.101, scaffold49.258, scaffold49.315, scaffold51.259, scaffold57.126, scaffold6.449, scaffold76.214, scaffold80.121, scaffold94.197, scaffold94.261